Pathway: Chloroalkane and chloroalkene degradation - Vibrio scophthalmi
KEGG pathway vsc00625
Organism: Vibrio scophthalmi (Prokaryotes > Bacteria > other Gammaproteobacteria > Vibrio)
Projected from a reference pathway through KEGG orthologs, so not all of it need apply to this organism.
Class: Metabolism > Xenobiotics biodegradation and metabolism

## Reactions
trans-3-Chloro-2-propene-1-ol => trans-3-Chloroallyl aldehyde. trans-3-Chloro-2-propene-1-ol + NAD+ <=> trans-3-Chloroallyl aldehyde + NADH + H+ (R05233, EC 1.1.1.1). Catalysed by S-(hydroxymethyl)glutathione dehydrogenase / alcohol dehydrogenase: frmA (VSVS12_02828), VSVS12_04301; acetaldehyde dehydrogenase / alcohol dehydrogenase: adhE (VSVS12_01118).
cis-3-Chloro-2-propene-1-ol => cis-3-Chloroallyl aldehyde. cis-3-Chloro-2-propene-1-ol + NAD+ <=> cis-3-Chloroallyl aldehyde + NADH + H+ (R05234, EC 1.1.1.1). Catalysed by S-(hydroxymethyl)glutathione dehydrogenase / alcohol dehydrogenase: frmA, VSVS12_04301; acetaldehyde dehydrogenase / alcohol dehydrogenase: adhE.
Tetrachloroethene => Trichloroethene. Tetrachloroethene + 2 H+ <=> Trichloroethene + Hydrochloric acid (R05499, EC 1.21.99.5). Catalysed by tetrachloroethene reductive dehalogenase: VSVS12_03391.
Trichloroethene => trans-1,2-Dichloroethene. Trichloroethene + 2 H+ <=> trans-1,2-Dichloroethene + Hydrochloric acid (R05500, EC 1.21.99.5). Catalysed by tetrachloroethene reductive dehalogenase: VSVS12_03391.
Trichloroethene => cis-1,2-Dichloroethene. Trichloroethene + 2 H+ <=> cis-1,2-Dichloroethene + Hydrochloric acid (R05501, EC 1.21.99.5). Catalysed by tetrachloroethene reductive dehalogenase: VSVS12_03391.
